Arginine and proline metabolism in Proteus vulgaris FDAARGOS 556
Subsystem of AGORA2 Proteus vulgaris FDAARGOS 556, a genome-scale metabolic model of Proteus vulgaris FDAARGOS 556, version 2.01. It holds 21 reactions and 28 genes.
Reactions are grouped by the subsystem they have in other AGORA2 strains.

reaction | equation | compartment | EC | gene rule | PMID
5-deoxyadenosine nuclosidase | 5-Deoxyadenosine + Water => 5-deoxyribose + Adenine | cytoplasm | - | - | -
acetylglutamate kinase | N-acetyl-L-glutamate(2-) + ATP => N-acetyl-L-gamma-glutamyl phosphate(3-) + ADP | cytoplasm | 2.7.2.8 | Proteus_vulgaris_FDAARGOS_556__.RAST.CDS.3559 | -
acetylornithine transaminase | N(2)-acetyl-L-ornithine + 2-Oxoglutarate <=> 2-acetamido-5-oxopentanoate + L-glutamate | cytoplasm | 2.6.1.11 | Proteus_vulgaris_FDAARGOS_556__.RAST.CDS.3174 | -
glutamate 5-kinase | ATP + L-glutamate => ADP + L-Glutamate 5-phosphate | cytoplasm | 2.7.2.11 | Proteus_vulgaris_FDAARGOS_556__.RAST.CDS.487 | -
Glutamate-5-semialdehyde dehydrogenase, reversible | L-Glutamate 5-phosphate + proton + Nicotinamide adenine dinucleotide phosphate - reduced <=> L-Glutamate 5-semialdehyde + Nicotinamide adenine dinucleotide phosphate + hydrogenphosphate | cytoplasm | 1.2.1.41 | Proteus_vulgaris_FDAARGOS_556__.RAST.CDS.488 | -
allophanate hydrolase | Allophanate + Water + 3 proton => 2 Carbon dioxide + 2 Ammonium | cytoplasm | 3.5.1.54 | Proteus_vulgaris_FDAARGOS_556__.RAST.CDS.3866 and Proteus_vulgaris_FDAARGOS_556__.RAST.CDS.3866 | -
arginine decarboxylase | L-arginine + proton => agmatinium(2+) + Carbon dioxide | cytoplasm | 4.1.1.19 | Proteus_vulgaris_FDAARGOS_556__.RAST.CDS.2528 | -
agmatinase | agmatinium(2+) + Water => Putrescine + Urea | cytoplasm | 3.5.3.11 | Proteus_vulgaris_FDAARGOS_556__.RAST.CDS.2527 | -
urease | Water + 2 proton + Urea => Carbon dioxide + 2 Ammonium | cytoplasm | 3.5.1.5 | (Proteus_vulgaris_FDAARGOS_556__.RAST.CDS.97 and Proteus_vulgaris_FDAARGOS_556__.RAST.CDS.98 and Proteus_vulgaris_FDAARGOS_556__.RAST.CDS.99) or (Proteus_vulgaris_FDAARGOS_556__.RAST.CDS.96 and Proteus_vulgaris_FDAARGOS_556__.RAST.CDS.102 and Proteus_vulgaris_FDAARGOS_556__.RAST.CDS.100 and Proteus_vulgaris_FDAARGOS_556__.RAST.CDS.101) | -
Carbamate kinase | ATP + Carbon dioxide + Ammonium => ADP + Carbamoyl phosphate + 2 proton | cytoplasm | - | Proteus_vulgaris_FDAARGOS_556__.RAST.CDS.3827 or Proteus_vulgaris_FDAARGOS_556__.RAST.CDS.12 or Proteus_vulgaris_FDAARGOS_556__.RAST.CDS.2652 | -
L-Erythro-4-Hydroxyglutamate:2-Oxoglutarate Aminotransferase | 2-Oxoglutarate + erythro-4-hydroxy-L-glutamate(1-) => 4-hydroxy-2-oxoglutarate(2-) + L-glutamate | cytoplasm | 2.6.1.1 | Proteus_vulgaris_FDAARGOS_556__.RAST.CDS.3468 or Proteus_vulgaris_FDAARGOS_556__.RAST.CDS.3469 or Proteus_vulgaris_FDAARGOS_556__.RAST.CDS.777 or Proteus_vulgaris_FDAARGOS_556__.RAST.CDS.1334 | -
2-dehydro-3-deoxy-phosphogluconate aldolase | 4-hydroxy-2-oxoglutarate(2-) <=> glyoxylate + Pyruvate | cytoplasm | 4.1.2.14 | (Proteus_vulgaris_FDAARGOS_556__.RAST.CDS.3112 or Proteus_vulgaris_FDAARGOS_556__.RAST.CDS.2578) and (Proteus_vulgaris_FDAARGOS_556__.RAST.CDS.2578 or Proteus_vulgaris_FDAARGOS_556__.RAST.CDS.3112) | -
methylthioadenosine nucleosidase | 5-Methylthioadenosine + Water => 5-Methylthio-D-ribose + Adenine | cytoplasm | 3.2.2.16 | Proteus_vulgaris_FDAARGOS_556__.RAST.CDS.357 and Proteus_vulgaris_FDAARGOS_556__.RAST.CDS.357 | -
L-ProlineNADP+ 5-oxidoreductase | Nicotinamide adenine dinucleotide phosphate + L-proline <=> 1-Pyrroline-5-carboxylate + 2 proton + Nicotinamide adenine dinucleotide phosphate - reduced | cytoplasm | 1.5.1.2 | Proteus_vulgaris_FDAARGOS_556__.RAST.CDS.454 | -
L-ProlineNAD+ 5-Oxidoreductase | Nicotinamide adenine dinucleotide + L-proline => 1-Pyrroline-5-carboxylate + 2 proton + Nicotinamide adenine dinucleotide - reduced | cytoplasm | 1.5.1.2, 1.5.99.8 | Proteus_vulgaris_FDAARGOS_556__.RAST.CDS.454 | -
Proline Dehydrogenase | Flavin adenine dinucleotide oxidized + L-proline => 1-Pyrroline-5-carboxylate + Flavin adenine dinucleotide reduced + proton | cytoplasm | 1.5.-.-, 1.5.99.8 | Proteus_vulgaris_FDAARGOS_556__.RAST.CDS.1857 | -
Proline dehydrogenase (trans-4-Hydroxy-L-proline) | trans-4-hydroxy-L-proline + Flavin adenine dinucleotide oxidized <=> L-1-Pyrroline-3-hydroxy-5-carboxylate + Flavin adenine dinucleotide reduced + proton | cytoplasm | 1.5.99.8 | Proteus_vulgaris_FDAARGOS_556__.RAST.CDS.1857 | -
Glutathionylspermidine amidase | Glutathionylspermidine + Water => Reduced glutathione + Spermidine | cytoplasm | 3.5.1.78 | Proteus_vulgaris_FDAARGOS_556__.RAST.CDS.320 | -
Glutathionylspermidine synthetase | ATP + Reduced glutathione + Spermidine => ADP + Glutathionylspermidine + proton + hydrogenphosphate | cytoplasm | 6.3.1.8 | Proteus_vulgaris_FDAARGOS_556__.RAST.CDS.320 | -
Spermidine acetyltransferase | Acetyl-CoA + Spermidine => N(1)-acetylspermidinium(2+) + Coenzyme A + proton | cytoplasm | 2.3.1.57 | Proteus_vulgaris_FDAARGOS_556__.RAST.CDS.1813 | -
Spermidine acetyltransferase (N8) | Acetyl-CoA + Spermidine => Coenzyme A + proton + N(8)-acetylspermidinium(2+) | cytoplasm | 2.3.1.57, 2.6.1.29 | Proteus_vulgaris_FDAARGOS_556__.RAST.CDS.1813 | -